Aeromonas_bestiarum_S25_bc25_testmultiplegenomes (TheMEMOLab/SalmonMicrobialGenomeAtlas_SMGA): Histidine metabolism
Organism: Aeromonas bestiarum
15 reactions and 15 genes.
The model file names no subsystems; reactions are grouped by the subsystem or pathway that their identifiers have in BiGG, VMH, KEGG or MetaCyc, so a group may be only a fragment of its pathway.

reaction | equation | compartment | EC | gene rule | PMID
R_rxn00789: 1 5 phospho D ribosyl ATP diphosphate phospho alpha D ribosyl transferase | ATP + 5-Phospho-alpha-D-ribose 1-diphosphate => H+ + Diphosphate + 1-(5-Phosphoribosyl)-ATP | cytosol | 2.4.2.17 | Aeromonas_bestiarum_S25_bc25__testmultiplegenomes.RAST.CDS.2376 | -
R_rxn02834: Phosphoribosyl ATP pyrophosphohydrolase | H2O + 1-(5-Phosphoribosyl)-ATP => 2 H+ + Diphosphate + 1-(5-Phosphoribosyl)-AMP | cytosol | 3.6.1.31 | Aeromonas_bestiarum_S25_bc25__testmultiplegenomes.RAST.CDS.2366 | -
R_rxn02835: 1 5 phospho D ribosyl AMP 1 6 hydrolase | H2O + 1-(5-Phosphoribosyl)-AMP <=> 1-(5-Phosphoribosyl)-5-[(5-phosphoribosylamino)methylideneamino]imidazole-4-carboxamide | cytosol | 3.5.4.19 | Aeromonas_bestiarum_S25_bc25__testmultiplegenomes.RAST.CDS.2366 | -
R_rxn03175: N 5 Phospho D ribosylformimino 5 amino 1 5 phospho D ribosyl 4 imidazolecarboxamide ketol isomerase | H+ + 1-(5-Phosphoribosyl)-5-[(5-phosphoribosylamino)methylideneamino]imidazole-4-carboxamide <=> 5-[(5-phospho-1-deoxyribulos-1-ylamino)methylideneamino]-1-(5-phosphoribosyl)imidazole-4-carboxamide | cytosol | 5.3.1.16 | Aeromonas_bestiarum_S25_bc25__testmultiplegenomes.RAST.CDS.2371 | -
R_rxn03135: R04558 | L-Glutamine + 5-[(5-phospho-1-deoxyribulos-1-ylamino)methylideneamino]-1-(5-phosphoribosyl)imidazole-4-carboxamide => 2 H+ + L-Glutamate + D-erythro-1-(Imidazol-4-yl)glycerol 3-phosphate + 5-Amino-1-(5-Phospho-D-ribosyl)imidazole-4-carboxamide | cytosol | 2.4.2.-, 4.1.3.-, 4.3.2.10 | Aeromonas_bestiarum_S25_bc25__testmultiplegenomes.RAST.CDS.2372 or Aeromonas_bestiarum_S25_bc25__testmultiplegenomes.RAST.CDS.2367 | -
R_rxn02473: D erythro 1 Imidazol 4 ylglycerol 3 phosphate hydro lyase | D-erythro-1-(Imidazol-4-yl)glycerol 3-phosphate => H2O + 3-(Imidazol-4-yl)-2-oxopropyl phosphate | cytosol | 4.2.1.19 | Aeromonas_bestiarum_S25_bc25__testmultiplegenomes.RAST.CDS.2373 | -
R_rxn02320: 5 Amino 2 oxopentanoate 2 oxoglutarate aminotransferase | 2-Oxoglutarate + L-Histidinol phosphate <=> L-Glutamate + 3-(Imidazol-4-yl)-2-oxopropyl phosphate | cytosol | 2.6.1.9 | Aeromonas_bestiarum_S25_bc25__testmultiplegenomes.RAST.CDS.2374 | -
R_rxn01639: N Formimino L glutamate formiminohydrolase | L-Glutamate + Formamide => H2O + N-Formimidoyl-L-glutamate | cytosol | 3.5.3.8 | Aeromonas_bestiarum_S25_bc25__testmultiplegenomes.RAST.CDS.4554 | -
R_rxn01642: 4 imidazolone 5 propanoate amidohydrolase | H2O + H+ + 4-Imidazolone-5-propanoate => N-Formimidoyl-L-glutamate | cytosol | 3.5.2.7 | Aeromonas_bestiarum_S25_bc25__testmultiplegenomes.RAST.CDS.4555 | -
R_rxn02085: 4 5 Dihydro 4 oxo 5 imidazolepropanoate hydro lyase | H+ + 4-Imidazolone-5-propanoate <=> H2O + Urocanate | cytosol | 4.2.1.49 | Aeromonas_bestiarum_S25_bc25__testmultiplegenomes.RAST.CDS.4553 | -
R_rxn02160: L Histidinol phosphate phosphohydrolase | H2O + L-Histidinol phosphate => Phosphate + L-Histidinol | cytosol | 3.1.3.15 | Aeromonas_bestiarum_S25_bc25__testmultiplegenomes.RAST.CDS.2373 | -
R_rxn02159: L Histidinol NAD plus oxidoreductase | NAD+ + L-Histidinol <=> H+ + NADH + histl_L | cytosol | 1.1.1.23 | Aeromonas_bestiarum_S25_bc25__testmultiplegenomes.RAST.CDS.2375 | -
R_rxn00863: L histidinal NAD plus oxidoreductase | H2O + NAD+ + histl_L => 2 H+ + NADH + L-Histidine | cytosol | 1.1.1.23 | Aeromonas_bestiarum_S25_bc25__testmultiplegenomes.RAST.CDS.2375 | -
R_rxn00867: L histidine ammonia lyase urocanate forming | L-Histidine => Ammonium + Urocanate | cytosol | 4.3.1.3 | Aeromonas_bestiarum_S25_bc25__testmultiplegenomes.RAST.CDS.4552 | -
R_rxn02853: Imidazole acetaldehyde NAD plus oxidoreductase | H2O + NAD+ + Imidazole-4-acetaldehyde => 2 H+ + NADH + Imidazole-4-acetate | cytosol | 1.2.1.3 | Aeromonas_bestiarum_S25_bc25__testmultiplegenomes.RAST.CDS.1597 or Aeromonas_bestiarum_S25_bc25__testmultiplegenomes.RAST.CDS.3581 or Aeromonas_bestiarum_S25_bc25__testmultiplegenomes.RAST.CDS.4697 | -